Organism: Brassica napus
Source: MapMan bin assignment (PLAZA 5.0)

Ferrochelatase (5):
A06p36530, A09p55140, C07p41950, C08p38070, C09p06590

Oxygenase (9):
A09p18400, C05p32240, A09p37320, C09p23000, A09p18430, A09p33600, A07p17710, C07p25660, C05p27770

Phytochromobilin synthase (4):
A05p39740, A03p36140, C05p58790, C03p43800

MapMan bin: Coenzyme metabolism > tetrapyrrol biosynthesis > heme biosynthesis and modification
Identifier: 7.12.5
Parent bin: Coenzyme metabolism > tetrapyrrol biosynthesis
Child terms with annotated genes: Coenzyme metabolism > tetrapyrrol biosynthesis > heme biosynthesis and modification > ferrochelatase (5); Coenzyme metabolism > tetrapyrrol biosynthesis > heme biosynthesis and modification > heme oxygenase (9); Coenzyme metabolism > tetrapyrrol biosynthesis > heme biosynthesis and modification > phytochromobilin synthase (4)
